A KEGG organism pathway
Organism: Ursus americanus (American black bear) (Eukaryotes > Animals > Mammals > Carnivora)
The steps and any description are KEGG's general ones. This genome's genes are matched to them by orthology.

## Reaction sequence 1
Step 1: L-Leucine <=> 4-Methyl-2-oxopentanoate. L-Leucine + 2-Oxoglutarate <=> 4-Methyl-2-oxopentanoate + L-Glutamate (R01090, EC 2.6.1.42). Catalysed by branched-chain amino acid aminotransferase: BCAT2 (123776245), BCAT1 (123801679).
Step 2: 4-Methyl-2-oxopentanoate + Enzyme N6-(lipoyl)lysine => [Dihydrolipoyllysine-residue (2-methylpropanoyl)transferase] S-(3-methylbutanoyl)dihydrolipoyllysine. 4-Methyl-2-oxopentanoate + Thiamin diphosphate <=> 3-Methyl-1-hydroxybutyl-ThPP + CO2 (R07601, EC 1.2.4.4). Catalysed by 2-oxoisovalerate dehydrogenase E1 component subunit alpha: BCKDHA (123781179); 2-oxoisovalerate dehydrogenase E1 component subunit beta: BCKDHB (123796689). Then: 3-Methyl-1-hydroxybutyl-ThPP + Enzyme N6-(lipoyl)lysine <=> [Dihydrolipoyllysine-residue (2-methylpropanoyl)transferase] S-(3-methylbutanoyl)dihydrolipoyllysine + Thiamin diphosphate (R07602, EC 1.2.4.4). Catalysed by 2-oxoisovalerate dehydrogenase E1 component subunit alpha: BCKDHA; 2-oxoisovalerate dehydrogenase E1 component subunit beta: BCKDHB.
Step 3: [Dihydrolipoyllysine-residue (2-methylpropanoyl)transferase] S-(3-methylbutanoyl)dihydrolipoyllysine => 3-Methylbutanoyl-CoA + Enzyme N6-(dihydrolipoyl)lysine. 3-Methylbutanoyl-CoA + Enzyme N6-(dihydrolipoyl)lysine <=> CoA + [Dihydrolipoyllysine-residue (2-methylpropanoyl)transferase] S-(3-methylbutanoyl)dihydrolipoyllysine (R04097, EC 2.3.1.168). Catalysed by 2-oxoisovalerate dehydrogenase E2 component (dihydrolipoyl transacylase): DBT (123795162).
Step 4: Enzyme N6-(dihydrolipoyl)lysine => Enzyme N6-(lipoyl)lysine. Enzyme N6-(dihydrolipoyl)lysine + NAD+ <=> Enzyme N6-(lipoyl)lysine + NADH + H+ (R07618, EC 1.8.1.4). Catalysed by dihydrolipoyl dehydrogenase: DLD (123789410).
Step 5: From the product of step 3: 3-Methylbutanoyl-CoA => 3-Methylcrotonyl-CoA. 3-Methylbutanoyl-CoA + FAD <=> 3-Methylcrotonyl-CoA + FADH2 (R04095, EC 1.3.8.4, 1.3.8.7). Catalysed by acyl-CoA dehydrogenase: ACADM (123795304); isovaleryl-CoA dehydrogenase: IVD (123775444).
Step 6: 3-Methylcrotonyl-CoA => 3-Methylglutaconyl-CoA. ATP + 3-Methylcrotonyl-CoA + HCO3- <=> ADP + Orthophosphate + 3-Methylglutaconyl-CoA (R04138, EC 6.4.1.4). Catalysed by 3-methylcrotonyl-CoA carboxylase alpha subunit: MCCC1 (123778929); 3-methylcrotonyl-CoA carboxylase beta subunit: MCCC2 (123800215).
Step 7: 3-Methylglutaconyl-CoA <=> (S)-3-Hydroxy-3-methylglutaryl-CoA. (S)-3-Hydroxy-3-methylglutaryl-CoA <=> 3-Methylglutaconyl-CoA + H2O (R02085, EC 4.2.1.18). Catalysed by methylglutaconyl-CoA hydratase: AUH (123776512).
Step 8: (S)-3-Hydroxy-3-methylglutaryl-CoA => Acetoacetate. (S)-3-Hydroxy-3-methylglutaryl-CoA <=> Acetyl-CoA + Acetoacetate (R01360, EC 4.1.3.4). Catalysed by hydroxymethylglutaryl-CoA lyase: HMGCL (123782471), HMGCLL1 (123795778).

## Reaction sequence 2
Step 1: Propanoyl-CoA => (S)-Methylmalonyl-CoA. ATP + Propanoyl-CoA + HCO3- <=> ADP + Orthophosphate + (S)-Methylmalonyl-CoA (R01859, EC 6.4.1.3). Catalysed by propionyl-CoA carboxylase alpha subunit: PCCA (123801139); propionyl-CoA carboxylase beta subunit: PCCB (123788406).
Step 2: (S)-Methylmalonyl-CoA <=> (R)-Methylmalonyl-CoA. (R)-Methylmalonyl-CoA <=> (S)-Methylmalonyl-CoA (R02765, EC 5.1.99.1). Catalysed by methylmalonyl-CoA/ethylmalonyl-CoA epimerase: MCEE (123790768).
Step 3: (R)-Methylmalonyl-CoA <=> Succinyl-CoA (R00833, EC 5.4.99.2). Catalysed by methylmalonyl-CoA mutase: MMUT (123795300).

## Further reactions
* 3-Methyl-2-oxobutanoic acid + Thiamin diphosphate => 2-Methyl-1-hydroxypropyl-ThPP. 3-Methyl-2-oxobutanoic acid + Thiamin diphosphate <=> 2-Methyl-1-hydroxypropyl-ThPP + CO2 (R07599, EC 1.2.4.4). Catalysed by 2-oxoisovalerate dehydrogenase E1 component subunit alpha: BCKDHA; 2-oxoisovalerate dehydrogenase E1 component subunit beta: BCKDHB.
* 2-Methyl-1-hydroxypropyl-ThPP + Enzyme N6-(lipoyl)lysine <=> [Dihydrolipoyllysine-residue (2-methylpropanoyl)transferase] S-(2-methylpropanoyl)dihydrolipoyllysine + Thiamin diphosphate (R07600, EC 1.2.4.4). Catalysed by 2-oxoisovalerate dehydrogenase E1 component subunit alpha: BCKDHA; 2-oxoisovalerate dehydrogenase E1 component subunit beta: BCKDHB.
* (S)-3-Methyl-2-oxopentanoic acid + Thiamin diphosphate => 2-Methyl-1-hydroxybutyl-ThPP. (S)-3-Methyl-2-oxopentanoic acid + Thiamin diphosphate <=> 2-Methyl-1-hydroxybutyl-ThPP + CO2 (R07603, EC 1.2.4.4). Catalysed by 2-oxoisovalerate dehydrogenase E1 component subunit alpha: BCKDHA; 2-oxoisovalerate dehydrogenase E1 component subunit beta: BCKDHB.
* Enzyme N6-(lipoyl)lysine + 2-Methyl-1-hydroxybutyl-ThPP => [Dihydrolipoyllysine-residue (2-methylpropanoyl)transferase] S-(2-methylbutanoyl)dihydrolipoyllysine + Thiamin diphosphate. 2-Methyl-1-hydroxybutyl-ThPP + Enzyme N6-(lipoyl)lysine <=> [Dihydrolipoyllysine-residue (2-methylpropanoyl)transferase] S-(2-methylbutanoyl)dihydrolipoyllysine + Thiamin diphosphate (R07604, EC 1.2.4.4). Catalysed by 2-oxoisovalerate dehydrogenase E1 component subunit alpha: BCKDHA; 2-oxoisovalerate dehydrogenase E1 component subunit beta: BCKDHB.
* [Dihydrolipoyllysine-residue (2-methylpropanoyl)transferase] S-(2-methylbutanoyl)dihydrolipoyllysine => (S)-2-Methylbutanoyl-CoA + Enzyme N6-(dihydrolipoyl)lysine. (S)-2-Methylbutanoyl-CoA + Enzyme N6-(dihydrolipoyl)lysine <=> CoA + [Dihydrolipoyllysine-residue (2-methylpropanoyl)transferase] S-(2-methylbutanoyl)dihydrolipoyllysine (R03174, EC 2.3.1.168). Catalysed by 2-oxoisovalerate dehydrogenase E2 component (dihydrolipoyl transacylase): DBT.
* (S)-2-Methylbutanoyl-CoA => 2-Methylbut-2-enoyl-CoA. (S)-2-Methylbutanoyl-CoA + Acceptor <=> 2-Methylbut-2-enoyl-CoA + Reduced acceptor (R03172, EC 1.3.8.1, 1.3.8.5, 1.3.8.7). Catalysed by butyryl-CoA dehydrogenase: ACADS (123788271); acyl-CoA dehydrogenase: ACADM; short-chain 2-methylacyl-CoA dehydrogenase: ACADSB (123803910).
* 2-Methylbut-2-enoyl-CoA => (2S,3S)-3-Hydroxy-2-methylbutanoyl-CoA. (2S,3S)-3-Hydroxy-2-methylbutanoyl-CoA <=> 2-Methylbut-2-enoyl-CoA + H2O (R04204, EC 4.2.1.17). Catalysed by enoyl-CoA hydratase: ECHS1 (123800011); enoyl-CoA hydratase / 3-hydroxyacyl-CoA dehydrogenase / 3,2-trans-enoyl-CoA isomerase: EHHADH (123778934); enoyl-CoA hydratase / long-chain 3-hydroxyacyl-CoA dehydrogenase: HADHA (123799939).
* (2S,3S)-3-Hydroxy-2-methylbutanoyl-CoA <=> 2-Methylacetoacetyl-CoA. (2S,3S)-3-Hydroxy-2-methylbutanoyl-CoA + NAD+ <=> 2-Methylacetoacetyl-CoA + NADH + H+ (R04203, EC 1.1.1.178, 1.1.1.35). Catalysed by 3-hydroxyacyl-CoA dehydrogenase: HADH (123793376); enoyl-CoA hydratase / 3-hydroxyacyl-CoA dehydrogenase / 3,2-trans-enoyl-CoA isomerase: EHHADH; 3-hydroxyacyl-CoA dehydrogenase / 3-hydroxy-2-methylbutyryl-CoA dehydrogenase: HSD17B10 (123793530).
* 2-Methylacetoacetyl-CoA => Propanoyl-CoA + Acetyl-CoA. Propanoyl-CoA + Acetyl-CoA <=> CoA + 2-Methylacetoacetyl-CoA (R00927, EC 2.3.1.16). Catalysed by acetyl-CoA acyltransferase 2: ACAA2 (123787380); acetyl-CoA acyltransferase: HADHB (123799940); acetyl-CoA acyltransferase 1: ACAA1 (123792838).
* Acetyl-CoA <=> Acetoacetyl-CoA. 2 Acetyl-CoA <=> CoA + Acetoacetyl-CoA (R00238, EC 2.3.1.16, 2.3.1.9). Catalysed by acetyl-CoA C-acetyltransferase: ACAT1 (123792531), ACAT2 (123797503); acetyl-CoA acyltransferase 2: ACAA2; acetyl-CoA acyltransferase: HADHB; acetyl-CoA acyltransferase 1: ACAA1.
* Acetyl-CoA + Acetoacetyl-CoA => (S)-3-Hydroxy-3-methylglutaryl-CoA. (S)-3-Hydroxy-3-methylglutaryl-CoA + CoA <=> Acetyl-CoA + H2O + Acetoacetyl-CoA (R01978, EC 2.3.3.10). Catalysed by hydroxymethylglutaryl-CoA synthase: HMGCS1 (123785529), HMGCS2 (123795005).
* [Dihydrolipoyllysine-residue (2-methylpropanoyl)transferase] S-(2-methylpropanoyl)dihydrolipoyllysine => 2-Methylpropanoyl-CoA + Enzyme N6-(dihydrolipoyl)lysine. 2-Methylpropanoyl-CoA + Enzyme N6-(dihydrolipoyl)lysine <=> CoA + [Dihydrolipoyllysine-residue (2-methylpropanoyl)transferase] S-(2-methylpropanoyl)dihydrolipoyllysine (R02662, EC 2.3.1.168). Catalysed by 2-oxoisovalerate dehydrogenase E2 component (dihydrolipoyl transacylase): DBT.
* 2-Methylpropanoyl-CoA => 2-Methylprop-2-enoyl-CoA. 2-Methylpropanoyl-CoA + Acceptor <=> 2-Methylprop-2-enoyl-CoA + Reduced acceptor (R02661, EC 1.3.8.1, 1.3.8.5, 1.3.8.7, 1.3.99.-). Catalysed by butyryl-CoA dehydrogenase: ACADS; acyl-CoA dehydrogenase: ACADM; short-chain 2-methylacyl-CoA dehydrogenase: ACADSB; isobutyryl-CoA dehydrogenase: ACAD8 (123787834).
* 2-Methylprop-2-enoyl-CoA => (S)-3-Hydroxyisobutyryl-CoA. 2-Methylprop-2-enoyl-CoA + H2O <=> (S)-3-Hydroxyisobutyryl-CoA (R04224, EC 4.2.1.17). Catalysed by enoyl-CoA hydratase: ECHS1; enoyl-CoA hydratase / 3-hydroxyacyl-CoA dehydrogenase / 3,2-trans-enoyl-CoA isomerase: EHHADH; enoyl-CoA hydratase / long-chain 3-hydroxyacyl-CoA dehydrogenase: HADHA.
* (S)-3-Hydroxyisobutyryl-CoA => (S)-3-Hydroxyisobutyrate. (S)-3-Hydroxyisobutyryl-CoA + H2O <=> CoA + (S)-3-Hydroxyisobutyrate (R05064, EC 3.1.2.4). Catalysed by 3-hydroxyisobutyryl-CoA hydrolase: HIBCH (123798139).
* (S)-3-Hydroxyisobutyrate <=> (S)-Methylmalonate semialdehyde. (S)-3-Hydroxyisobutyrate + NAD+ <=> (S)-Methylmalonate semialdehyde + NADH + H+ (R05066, EC 1.1.1.31). Catalysed by 3-hydroxyisobutyrate dehydrogenase: HIBADH (123789132).
* (S)-Methylmalonate semialdehyde => Methylmalonate. (S)-Methylmalonate semialdehyde + NAD+ + H2O <=> Methylmalonate + NADH + H+ (R03869, EC 1.2.1.3). Catalysed by aldehyde dehydrogenase (NAD+): ALDH16A1 (123776301), ALDH2 (123778961), ALDH3A2 (123779704), ALDH1B1 (123781178); aldehyde dehydrogenase family 9 member A1: ALDH9A1 (123800139); aldehyde dehydrogenase family 7 member A1: ALDH7A1 (123790399).
* Methylmalonate => (R)-Methylmalonyl-CoA. Methylmalonate + CoA + ATP <=> (R)-Methylmalonyl-CoA + AMP + Diphosphate (R03383, EC 6.2.1.-). Catalysed by malonyl-CoA/methylmalonyl-CoA synthetase: ACSF3 (123776597).
* (S)-Methylmalonate semialdehyde => Methylmalonate. Methylmalonate + Hydrogen peroxide <=> (S)-Methylmalonate semialdehyde + Oxygen + H2O (R03871, EC 1.2.3.1). Catalysed by aldehyde oxidase: AOX1 (123798185), LOC123798186 (123798186), LOC123798188 (123798188).
* 3-Methylcrotonyl-CoA <=> 3-Hydroxyisovaleryl-CoA. 3-Hydroxyisovaleryl-CoA <=> 3-Methylcrotonyl-CoA + H2O (R04137, EC 4.2.1.17). Catalysed by enoyl-CoA hydratase: ECHS1; enoyl-CoA hydratase / 3-hydroxyacyl-CoA dehydrogenase / 3,2-trans-enoyl-CoA isomerase: EHHADH; enoyl-CoA hydratase / long-chain 3-hydroxyacyl-CoA dehydrogenase: HADHA.
* Acetoacetate <=> Acetoacetyl-CoA. Succinyl-CoA + Acetoacetate <=> Succinate + Acetoacetyl-CoA (R00410, EC 2.8.3.5). Catalysed by 3-oxoacid CoA-transferase: OXCT2 (123776122), OXCT1 (123785515).
* Acetoacetate => Acetoacetyl-CoA. ATP + Acetoacetate + CoA <=> AMP + Diphosphate + Acetoacetyl-CoA (R01357, EC 6.2.1.16). Catalysed by acetoacetyl-CoA synthetase: AACS (123780265).
* L-Valine <=> 3-Methyl-2-oxobutanoic acid. L-Valine + 2-Oxoglutarate <=> 3-Methyl-2-oxobutanoic acid + L-Glutamate (R01214, EC 2.6.1.42). Catalysed by branched-chain amino acid aminotransferase: BCAT2, BCAT1.
* (R)-3-Amino-2-methylpropanoate <=> 2-Methyl-3-oxopropanoate. (R)-3-Amino-2-methylpropanoate + Pyruvate <=> 2-Methyl-3-oxopropanoate + L-Alanine (R02050, EC 2.6.1.40). Catalysed by alanine-glyoxylate transaminase / (R)-3-amino-2-methylpropionate-pyruvate transaminase: AGXT2 (123785468).
* 2-Methyl-3-oxopropanoate => Propanoyl-CoA. 2-Methyl-3-oxopropanoate + CoA + NAD+ <=> Propanoyl-CoA + CO2 + NADH + H+ (R00922, EC 1.2.1.27). Catalysed by malonate-semialdehyde dehydrogenase (acetylating) / methylmalonate-semialdehyde dehydrogenase: ALDH6A1 (123798993).
* L-Isoleucine => (S)-3-Methyl-2-oxopentanoic acid. L-Isoleucine + H2O + Oxygen <=> (S)-3-Methyl-2-oxopentanoic acid + Ammonia + Hydrogen peroxide (R02197, EC 1.4.3.2). Catalysed by L-amino-acid oxidase: IL4I1 (123776239), 123793625.
* L-Isoleucine <=> (S)-3-Methyl-2-oxopentanoic acid. L-Isoleucine + 2-Oxoglutarate <=> (S)-3-Methyl-2-oxopentanoic acid + L-Glutamate (R02199, EC 2.6.1.42). Catalysed by branched-chain amino acid aminotransferase: BCAT2, BCAT1.
* L-3-Aminoisobutanoate <=> (S)-Methylmalonate semialdehyde. L-3-Aminoisobutanoate + 2-Oxoglutarate <=> (S)-Methylmalonate semialdehyde + L-Glutamate (R04188, EC 2.6.1.22). Catalysed by 4-aminobutyrate aminotransferase / (S)-3-amino-2-methylpropionate transaminase: ABAT (123783654).

The pathway described above: Valine, leucine and isoleucine degradation - Ursus americanus (American black bear)
KEGG pathway uar00280
Class: Metabolism > Amino acid metabolism

## Modules complete in this genome
* Leucine degradation, leucine => acetoacetate + acetyl-CoA (M00036)
* Propanoyl-CoA metabolism, propanoyl-CoA => succinyl-CoA (M00741)
